A KEGG organism pathway
Organism: Penaeus japonicus (kuruma prawn) (Eukaryotes > Animals > other Arthropods > Crustaceans)
The steps and any description are KEGG's general ones. This genome's genes are matched to them by orthology.

Interactions and regulation (reference wiring, genes placed by orthology)
* arm is linked to alpha-Cat (relation type not given).
* 122257939 [SRC] activates Cortactin and 122258969 [PTK2].
* Cortactin activates shi.
* LOC122260606 activates Ilk.
* Ilk phosphorylates 122263588 [PXN].
* 122263588 [PXN] activates 122248068 [ACTB_G1] group (122248068 [ACTB_G1], 122248069 [ACTB_G1], 122251678 [ACTB_G1], 122253575 [ACTB_G1], 122253576 [ACTB_G1], 122265178 [ACTB_G1]).
* Crk activates mbc.
* mbc activates 122267705 [RAC1]/122267860 [RAC1].
* 122261965 [RHOG] activates Ced-12.
* Ced-12 activates mbc.
* Arp2 group (Arp2, Arp3, Arpc5, Arpc4, Arpc3A, Arpc1, Arpc2) activates 122248068 [ACTB_G1] group.
* Rho1 activates 122248068 [ACTB_G1] group.
* Vinc activates 122248068 [ACTB_G1] group.

Genes
* shi (122262786): dynamin 1/3 [K01528; EC 3.6.5.5]
* arm (122254001): catenin beta 1 [K02105]
* 122267705: ras-related protein Rac1-like [K04392]
* 122267860: ras-related C3 botulinum toxin substrate 1 [K04392]
* 122249181: cdc42 homolog [K04393]
* Cdc42 (122263419): cdc42 homolog [K04393]
* Crk (122256598): C-crk adapter molecule crk [K04438]
* Rho1 (122268151): Ras homolog gene family, member A [K04513]
* Chc (122262506): clathrin heavy chain [K04646]
* Cbl (122259887): E3 ubiquitin-protein ligase CBL [K04707; EC 2.3.2.27]
* alpha-Cat (122252125): catenin alpha-like isoform X1 [K05691]
* 122248068: actin-1-like [K05692]
* 122248069: actin, clone 302-like isoform X1 [K05692]
* 122251678: actin, clone 403-like [K05692]
* 122253575: actin-5C [K05692]
* 122253576: actin-3-like [K05692]
* 122265178: actin, non-muscle 6.2-like [K05692]
* Vinc (122249453): vinculin-like isoform X1 [K05700]
* 122257939: tyrosine-protein kinase Src [K05704; EC 2.7.10.2]
* 122258969: focal adhesion kinase 1 [K05725; EC 2.7.10.2]
* Arpc5 (122250056): actin-related protein 2/3 complex subunit 5-C-like [K05754]
* Arpc4 (122247846): actin-related protein 2/3 complex subunit 4 [K05755]
* Arpc3A (122258560): actin-related protein 2/3 complex subunit 3-like [K05756]
* Arpc1 (122268175): actin-related protein 2/3 complex subunit 1A-B-like [K05757]
* Arpc2 (122247500): probable actin-related protein 2/3 complex subunit 2 [K05758]
* 122263588: paxillin [K05760]
* Cortactin (122259313): src substrate cortactin-like isoform X1 [K06106]
* Ilk (122244595): integrin-linked protein kinase homolog pat-4-like [K06272; EC 2.7.11.1]
* Shc (122262298): SHC-transforming protein 1 [K06279]
* LOC122260606 (122260606): integrin alpha 5 [K06484]
* 122261965: Ras homolog gene family, member G [K07863]
* Ced-12 (122249416): engulfment and cell motility protein 1 [K12366]
* LOC122248410 (122248410): caveolin 3 [K12959]
* mbc (122262927): dedicator of cytokinesis protein 1 [K13708]
* PolZ2 (122246329): mitotic spindle assembly checkpoint protein MAD2B-like isoform X1 [K13728]
* 122250793: neuronal-specific septin-3-like [K16938]
* Septin2 (122261323): septin-2-like isoform X1 [K16939]
* Septin1 (122251250): septin-2B-like isoform X1 [K16942]
* Arp2 (122254470): actin-related protein 2-B-like [K17260]
* Arp3 (122250200): actin-related protein 3-A-like [K18584]

The pathway described above: Bacterial invasion of epithelial cells - Penaeus japonicus (kuruma prawn)
KEGG pathway pja05100
Class: Human Diseases > Infectious disease: bacterial
